One subsystem of Path2Models BMID000000142642, a genome-scale metabolic model of Methylocystis sp. (strain SC2): 42 reactions and 33 genes.
The model assigns no subsystems; reactions are grouped by the KEGG pathway of their KEGG reaction, so a group may be only a fragment of its pathway. Arrows are two-way because the pipeline did not curate directions.

- H(+) + glycine + succinyl-CoA(5-) <-> CoA + CO(2) + 5-aminolevulinate in the intracellular. succinyl-CoA:glycine C-succinyltransferase (decarboxylating) (EC 2.3.1.37), encoded by BN69_2223.
- H(+) + 2 H2O + porphobilinogen(1-) <-> 2 5-aminolevulinate in the intracellular. 5-aminolevulinate hydro-lyase (adding 5-aminolevulinate and cyclizing; porphobilinogen-forming) (EC 4.2.1.24), encoded by BN69_3562.
- 2 CO(2) + 2 5'-deoxyadenosine + protoporphyrinogen(2-) + 2 L-methionine zwitterion <-> 2 S-adenosyl-L-methionine + coproporphyrinogen III(4-) in the intracellular. coproporphyrinogen-III:S-adenosyl-L-methionine oxidoreductase(decarboxylating) (EC 1.3.99.22), encoded by BN69_0548 or BN69_0725 or BN69_0094.
- H(+) + 2 S-adenosyl-L-homocysteine + dihydrosirohydrochlorin <-> 2 S-adenosyl-L-methionine + uroporphyrinogen III(8-) in the intracellular. S-adenosyl-L-methionine:uroporphyrin-III C-methyltransferase (EC 2.1.1.107), encoded by BN69_0306.
- H(+) + S-adenosyl-L-homocysteine + cobalt-factor III <-> S-adenosyl-L-methionine + cobalt-sirohydrochlorin in the intracellular. S-adenosyl-L-methionine:cobalt-factor-II C20-methyltransferase (EC 2.1.1.151), encoded by BN69_3119.
- S-adenosyl-L-homocysteine + cobalt-precorrin 4 <-> S-adenosyl-L-methionine + cobalt-precorrin 3 in the intracellular. R05809 (EC 2.1.1.131), encoded by BN69_3118.
- H(+) + S-adenosyl-L-homocysteine + cobalt-precorrin 5 <-> S-adenosyl-L-methionine + cobalt-precorrin 4 in the intracellular. cobalt-precorrin-4 methyltransferase (EC 2.1.1.133), encoded by BN69_3115.
- H(+) + precorrin-3A(7-) + S-adenosyl-L-homocysteine <-> S-adenosyl-L-methionine + dihydrosirohydrochlorin in the intracellular. S-adenosyl-L-methionine:precorrin-4 C20-methyltransferase (EC 2.1.1.130), encoded by BN69_3119.
- 2 H(+) + precorrin-4(8-) + S-adenosyl-L-homocysteine <-> precorrin-3B(7-) + S-adenosyl-L-methionine in the intracellular. S-adenosyl-L-methionine:precorrin-3B C17-methyltransferase (EC 2.1.1.131), encoded by BN69_3118.
- H(+) + precorrin-5(8-) + S-adenosyl-L-homocysteine <-> precorrin-4(8-) + S-adenosyl-L-methionine in the intracellular. S-adenosyl-L-methionine:precorrin-4 C11 methyltransferase (EC 2.1.1.133), encoded by BN69_3115.
- 2 H(+) + CO(2) + precorrin-8X(7-) + 2 S-adenosyl-L-homocysteine <-> 2 S-adenosyl-L-methionine + precorrin-6B in the intracellular. S-Adenosyl-L-methionine:1-precorrin-6Y C5,15-methyltransferase (C-12-decarboxylating) (EC 2.1.1.132), encoded by BN69_3117.
- 2 H(+) + S-adenosyl-L-homocysteine + cobalt-precorrin-6A <-> S-adenosyl-L-methionine + Cobalt-precorrin 5B in the intracellular. S-adenosyl-L-methionine:cobalt-precorrin-5B (C1)-methyltransferase (EC 2.1.1.195), encoded by BN69_2990.
- H(+) + acetaldehyde + Cobalt-precorrin 5B <-> 2 H(+) + H2O + cobalt-precorrin 5 in the intracellular. cobalt-precorrin 5A acylhydrolase (EC 3.7.1.12), encoded by BN69_3116.
- H(+) + H(+) + precorrin-6A + NADPH <-> NADP(+) + precorrin-6B in the intracellular. precorrin-6Y:NADP+ oxidoreductase (EC 1.3.1.54), encoded by BN69_2841.
- H(+) + cobalt-precorrin-6A + NADPH <-> NADP(+) + cobalt-dihydro-precorrin 6 in the intracellular. R05812 (EC 1.3.1.54), encoded by BN69_2841.
- H(+) + NADH(2-) + precorrin-3A(7-) + dioxygen <-> precorrin-3B(7-) + H2O + NAD(+) in the intracellular. precorrin-3A,NADH:oxygen oxidoreductase (20-hydroxylating) (EC 1.14.13.83), encoded by BN69_3121.
- H(+) + NADH(2-) + sirohydrochlorin <-> NAD(+) + dihydrosirohydrochlorin in the intracellular. S-Adenosyl-L-methionine:uroporphyrin-III C-methyltransferase (EC 1.3.1.76, 2.1.1.107), encoded by BN69_0306.
- 4 H(+) + uroporphyrinogen III(8-) <-> 4 CO(2) + coproporphyrinogen III(4-) in the intracellular. Uroporphyrinogen-III carboxy-lyase (EC 4.1.1.37), encoded by BN69_2163.
- 2 H(+) + dioxygen + coproporphyrinogen III(4-) <-> 2 CO(2) + 2 H2O + protoporphyrinogen(2-) in the intracellular. Coproporphyrinogen:oxygen oxidoreductase(decarboxylating) (EC 1.3.3.3), encoded by BN69_0094 or BN69_0548 or BN69_0725.
- 4 H(+) + uroporphyrinogen I <-> 4 CO(2) + coproporphyrinogen I in the intracellular. Uroporphyrinogen I carboxy-lyase (EC 4.1.1.37), encoded by BN69_2163.
- H2O + heme b + Farnesyl diphosphate <-> diphosphate(3-) + ferroheme o in the intracellular. protoheme IX farnesyltransferase (EC 2.5.1.-), encoded by BN69_3050.
- ferroheme o <-> heme a in the intracellular. R07412, encoded by BN69_3482.
- ATP + L-glutamate + tRNA(Glu) <-> diphosphate(3-) + AMP + L-glutamyl-tRNA(Glu) in the intracellular. L-glutamate:tRNA(Glu) ligase (AMP-forming) (EC 6.1.1.17, 6.1.1.24), encoded by BN69_0036 or BN69_1201.
- H(+) + GTP + adenosylcobinamide phosphate(1-) <-> diphosphate(3-) + adenosylcobinamide-GDP in the intracellular. R05222 (EC 2.7.7.62), encoded by BN69_2991.
- H(+) + GMP(3-) + adenosylcobalamin <-> adenosylcobinamide-GDP + alpha-ribazole in the intracellular. R05223 (EC 2.7.8.26), encoded by BN69_3459.
- 2 H(+) + heme b <-> Fe(2+) + Protoporphyrin in the intracellular. protoheme ferro-lyase (protoporphyrin-forming) (EC 4.99.1.1), encoded by BN69_1301.
- H(+) + 2 H(+) + siroheme <-> Fe(2+) + sirohydrochlorin in the intracellular. S-Adenosyl-L-methionine:uroporphyrin-III C-methyltransferase (EC 4.99.1.4), encoded by BN69_0306.
- H2O + 4 porphobilinogen(1-) <-> 4 NH4(+) + preuroporphyrinogen(8-) in the intracellular. porphobilinogen:(4-[2-carboxyethyl]-3-[carboxymethyl]pyrrol-2-yl)methyltransferase (hydrolysing) (EC 2.5.1.61, 4.2.1.24, 4.3.1.8), encoded by BN69_0304.
- H(+) + precorrin-8X(7-) <-> hydrogenobyrinate in the intracellular. Precorrin 8X 11,12-methylmutase (EC 5.4.1.2), encoded by BN69_3120.
- 2 H2O + 2 ATP + 2 L-glutamine zwitterion + hydrogenobyrinate <-> 2 H(+) + 2 ADP + 2 L-glutamate + 2 phosphate + hydrogenobyrinate a,c-diamide in the intracellular. R05224 (EC 6.3.5.9), encoded by BN69_3114.
- 2 H(+) + 2 ADP + 2 L-glutamate + 2 phosphate + cob(II)yrinic acid a,c diamide(4-) <-> cob(II)yrinate(6-) + 2 H2O + 2 ATP + 2 L-glutamine zwitterion in the intracellular. cobyrinate:L-glutamine amido-ligase (ADP-forming) (EC 6.3.5.11), encoded by BN69_3114.
- cob(II)yrinate(6-) <-> cobalt-precorrin-8X in the intracellular. R05814 (EC 5.4.1.2), encoded by BN69_3120.
- 4 H(+) + 4 ADP + adenosylcobyrate + 4 L-glutamate + 4 phosphate <-> adenosylcob(III)yrinate a,c-diamide + 4 H2O + 4 ATP + 4 L-glutamine zwitterion in the intracellular. R05225 (EC 6.3.5.10), encoded by BN69_2842.
- H(+) + ATP + Cob(I)yrinate a,c diamide <-> adenosylcob(III)yrinate a,c-diamide + triphosphate(4-) in the intracellular. ATP:cob(I)yrinic acid-a,c-diamide Cobeta-adenosyltransferase (EC 2.5.1.17), encoded by BN69_3127.
- H(+) + cob(I)inamide + ATP <-> triphosphate(4-) + adenosylcobinamide in the intracellular. ATP:cobinamide Cobeta-adenosyltransferase (EC 2.5.1.17), encoded by BN69_3127.
- H(+) + ADP + adenosylcobinamide phosphate(1-) <-> ATP + adenosylcobinamide in the intracellular. R05221 (EC 2.7.1.156), encoded by BN69_2991.
- H(+) + GTP + adenosylcobinamide <-> H(+) + GDP(2-) + adenosylcobinamide phosphate(1-) in the intracellular. R06558 (EC 2.7.1.156), encoded by BN69_2991.
- H(+) + ADP + adenosylcobinamide phosphate(1-) + phosphate <-> (R)-1-ammoniopropan-2-yl phosphate(1-) + ATP + adenosylcobyrate in the intracellular. adenosylcobyric acid:(R)-1-aminopropan-2-yl phosphate ligase (EC 6.3.1.10), encoded by BN69_2843 or BN69_2988.
- H(+) + adenosylcobinamide + ADP + phosphate <-> (2R)-2-hydroxypropylammonium + ATP + adenosylcobyrate in the intracellular. adenosylcobyric acid:(R)-1-aminopropan-2-ol ligase (ADP-forming) (EC 6.3.1.10), encoded by BN69_2843 or BN69_2988.
- H2O + adenosylcobinamide <-> (2R)-2-hydroxypropylammonium + adenosylcobyrate in the intracellular. adenosylcobinamide amidohydrolase (EC 3.5.1.90), encoded by BN69_2843 or BN69_2988.
- H2O + ATP + Co(2+) + hydrogenobyrinate a,c-diamide <-> 3 H(+) + ADP + phosphate + cob(II)yrinic acid a,c diamide(4-) in the intracellular. hydrogenobyrinic-acid-a,c-diamide:cobalt cobalt-ligase (ADP-forming) (EC 6.6.1.2), encoded by BN69_1371 or BN69_1374 or BN69_3122.
- H(+) + alpha-ribazole 5'-phosphate(2-) + nicotinate <-> 5,6-dimethylbenzimidazole + nicotinate beta-D-ribonucleotide in the intracellular. Nicotinate-nucleotide:dimethylbenzimidazole phospho-D-ribosyltransferase (EC 2.4.2.21), encoded by BN69_0560.

Genes: BN69_2223, BN69_0548, BN69_0725, BN69_0094, BN69_3050, BN69_1301, BN69_2163, BN69_0306, BN69_0304, BN69_3562, BN69_0036, BN69_1201, BN69_3119, BN69_3118, BN69_3115, BN69_2841, BN69_3121, BN69_3120, BN69_3114, BN69_1371, BN69_1374, BN69_3122, BN69_3127, BN69_2842, BN69_2991, BN69_3459, BN69_0560, BN69_3482, BN69_2843, BN69_2988, BN69_3117, BN69_3116, BN69_2990

Subsystem: Porphyrin and chlorophyll metabolism